# Vancomycin resistance - Erythrobacter mangrovi
KEGG pathway emv01502
Organism: Erythrobacter mangrovi (Prokaryotes > Bacteria > Alphaproteobacteria > Erythrobacter)
Derived from the reference map by orthology, which does not show that the pathway is active here.
Only part of this genome's gene assignments is listed here.
Class: Human Diseases > Drug resistance: antimicrobial

Genes:
HQR01_01420: phospho-N-acetylmuramoyl-pentapeptide-transferase [K01000; EC 2.7.8.13]
HQR01_09505: alanine racemase [K01775; EC 5.1.1.1]
HQR01_01390: D-alanine--D-alanine ligase [K01921; EC 6.3.2.4]
HQR01_10095: phosphoribosylglycinamide synthetase [K01921; EC 6.3.2.4]
HQR01_01425: UDP-N-acetylmuramoyl-tripeptide--D-alanyl-D-alanine ligase [K01929; EC 6.3.2.10]
murG (HQR01_01405): undecaprenyldiphospho-muramoylpentapeptide beta-N-acetylglucosaminyltransferase [K02563; EC 2.4.1.227]
